Inorganic Ion Transport and Metabolism in Ferrimicrobium acidiphilum DSM 19497
Subsystem of EMBL GEMs Ferrimicrobium acidiphilum DSM 19497, a genome-scale metabolic model of Ferrimicrobium acidiphilum DSM 19497. It holds 18 reactions and 7 genes.
The model file names no subsystems; reactions are grouped by the subsystem or pathway that their identifiers have in BiGG, VMH, KEGG or MetaCyc, so a group may be only a fragment of its pathway.

- ATP [cytosol] + H2O [cytosol] + Fe-enterobactin [periplasm] => ADP [cytosol] + Fe-enterobactin [cytosol] + H+ [cytosol] + Phosphate [cytosol]. Fe-enterobactin transport via ABC system (periplasm) (EC 3.6.3.34), no gene assigned.
- 2 Fe-enterobactin + Reduced FMN => 2 Enterochelin + 2 Fe2+ + FMN + 2 H+ in the cytosol. Fe-enterobactin reduction (Fe(III)-unloading), no gene assigned.
- Enterochelin + UDPglucose => H+ + UDP + Enterobactin monoglycosylated in the cytosol. Glycosyl transferase, no gene assigned.
- UDPglucose + Enterobactin monoglycosylated => H+ + UDP + Salmochelin-S4 in the cytosol. Glycosyl transferase, no gene assigned.
- Fe2+ [cytosol] + H+ [periplasm] => H+ [cytosol] + Fe2+ [periplasm]. Iron (Fe+2) transport out via proton antiport (periplasm), no gene assigned.
- Enterochelin [periplasm] + H+ [periplasm] => H+ [cytosol] + Enterochelin [extracellular space]. Enterochelin transport (secretion periplasm), no gene assigned.
- ATP [cytosol] + H2O [cytosol] + Potassium [periplasm] => ADP [cytosol] + H+ [cytosol] + Potassium [cytosol] + Phosphate [cytosol]. Potassium ABC transporter (periplasm) (EC 3.6.3.12), encoded by (kdpC [WP_035389370_1] and kdpA [WP_035389884_1] and kdpB [WP_035389885_1]) or (kdpA [WP_035389884_1] and kdpB [WP_035389885_1] and FEAC_RS08485 [WP_035389887_1]).
- H+ [periplasm] + Potassium [periplasm] => H+ [cytosol] + Potassium [cytosol]. Potassium transport in via proton symport (periplasm), encoded by FEAC_RS11860 [WP_035391090_1].
- Mn2+ [cytosol] + H+ [periplasm] => H+ [cytosol] + Mn2+ [periplasm]. Manganese (Mn+2) transport out via proton antiport (periplasm), encoded by WP_081901213.1.
- Sodium [cytosol] + H+ [periplasm] => H+ [cytosol] + Sodium [periplasm]. Sodium transport out via proton antiport (cytoplasm to periplasm), encoded by WP_081900995.1.
- Ammonium [periplasm] <=> Ammonium [cytosol]. Ammonia reversible transport (periplasm), spontaneous (no gene).
- H+ [periplasm] + Salmochelin-S4 [periplasm] => H+ [cytosol] + Salmochelin-S4 [extracellular space]. Salmochelin S4 transport secretion periplasm, no gene assigned.
- Co2+ [cytosol] + H+ [periplasm] => H+ [cytosol] + Co2+ [periplasm]. Cobalt (Co+2) transport out via proton antiport (periplasm), encoded by WP_081901213.1.
- Co2+ [periplasm] => Co2+ [cytosol]. Cobalt transport in via permease (no H+), no gene assigned.
- Nickel [cytosol] + H+ [periplasm] => H+ [cytosol] + Nickel [periplasm]. Nickle (Ni+2) transport out via proton antiport (periplasm), encoded by WP_081901213.1.
- Nickel [periplasm] => Nickel [cytosol]. Nickel (+2) transport in via permease (no H+), no gene assigned.
- Zinc [cytosol] + H+ [periplasm] => H+ [cytosol] + Zinc [periplasm]. Zinc (Zn+2) transport out via proton antiport (periplasm), encoded by WP_081901213.1.
- Zinc [periplasm] => Zinc [cytosol]. Zinc transport in via permease (no H+), no gene assigned.